Organism: Hyphobacterium CCMP332, genome GCF_014323565.1 (Alphaproteobacteria); 1 of 7 orthologous groups of one pathway present.

- DotG, Type IVB secretion/DNA transfer system protein DotG/IcmE, contains pentapeptide repeats (COG1357): HXX25_RS00045 (WP_187166392.1, 432 aa), HXX25_RS03970 (WP_187167219.1, 455 aa), HXX25_RS03975 (WP_187167220.1, 161 aa), HXX25_RS11830 (WP_187166108.1, 672 aa)
Not found in this genome: DotC (COG6034), DotD (COG6035), DotE (COG6036), DotF (COG6037), DotH (COG6038), DotN (COG6039)

Pathway or system: Type IVB secretion/DNA transfer system.
